RNA processing > RNA surveillance > non-canonical RNA decapping and decay > decapping nuclease (DXO1)
Brassica napus, MapMan bin assignment (PLAZA 5.0)

Identifier: 16.4.3.1
Parent bin: RNA processing > RNA surveillance > non-canonical RNA decapping and decay

Genes assigned to this bin (4):
- C01p11300
- C07p48890
- A01p09690
- A03p50570
